# Tryptophan metabolism - Neobacillus novalis
KEGG pathway nnv00380
Organism: Neobacillus novalis (Prokaryotes > Bacteria > Bacilli > Neobacillus)
Derived from the reference map by orthology, which does not show that the pathway is active here.
Class: Metabolism > Amino acid metabolism

## Tryptophan metabolism, tryptophan => kynurenine => 2-aminomuconate (module M00038, partly present)
Step 1: L-Tryptophan => L-Formylkynurenine. L-Tryptophan + Oxygen <=> L-Formylkynurenine (R00678, EC 1.13.11.11). Catalysed by tryptophan 2,3-dioxygenase: kynA (QNH39_08340).
Step 2: L-Formylkynurenine => L-Kynurenine. L-Formylkynurenine + H2O <=> Formate + L-Kynurenine (R01959, EC 3.5.1.9). Catalysed by arylformamidase: kynB (QNH39_06100).
Step 3: L-Kynurenine => 3-Hydroxy-L-kynurenine. Reaction R01960. No gene is listed for this step.
Step 4: 3-Hydroxy-L-kynurenine => 3-Hydroxyanthranilate. 3-Hydroxy-L-kynurenine + H2O <=> 3-Hydroxyanthranilate + L-Alanine (R02668, EC 3.7.1.3). Catalysed by kynureninase: kynU (QNH39_24850), kynU (QNH39_03240).
Step 5: 3-Hydroxyanthranilate => 2-Amino-3-carboxymuconate semialdehyde. 3-Hydroxyanthranilate + Oxygen <=> 2-Amino-3-carboxymuconate semialdehyde (R02665, EC 1.13.11.6). Catalysed by 3-hydroxyanthranilate 3,4-dioxygenase: QNH39_24890.
Step 6: 2-Amino-3-carboxymuconate semialdehyde => 2-Aminomuconate semialdehyde. 2-Amino-3-carboxymuconate semialdehyde <=> 2-Aminomuconate semialdehyde + CO2 (R04323, EC 4.1.1.45). Catalysed by aminocarboxymuconate-semialdehyde decarboxylase: QNH39_24885.
Step 7: 2-Aminomuconate semialdehyde => 2-Aminomuconate. 2-Aminomuconate semialdehyde + NAD+ + H2O <=> 2-Aminomuconate + H+ + NADH (R03889, EC 1.2.1.32). Catalysed by aminomuconate-semialdehyde/2-hydroxymuconate-6-semialdehyde dehydrogenase: QNH39_24875.

## Further reactions
Anthranilate => 3-Hydroxyanthranilate. Anthranilate + FADH2 + Oxygen <=> 3-Hydroxyanthranilate + FAD + H2O (R09517, EC 1.14.14.8). Catalysed by anthranilate 3-monooxygenase (FAD) / 4-hydroxyphenylacetate 3-monooxygenase: QNH39_24840.
3-Hydroxyanthranilate => Cinnavalininate. 2 3-Hydroxyanthranilate + 4 Oxygen <=> Cinnavalininate + 2 Superoxide + 2 Hydrogen peroxide + 2 H+ (R02670, EC 1.11.1.6). Catalysed by catalase: katA (QNH39_11175), QNH39_03960.
Indole-3-acetaldehyde => Indole-3-acetate. Indole-3-acetaldehyde + NAD+ + H2O <=> Indole-3-acetate + NADH + H+ (R02678, EC 1.2.1.3). Catalysed by aldehyde dehydrogenase (NAD+): QNH39_13695.
(Indol-3-yl)acetamide => Indole-3-acetate. (Indol-3-yl)acetamide + H2O <=> Indole-3-acetate + Ammonia (R03096, EC 3.5.1.4). Catalysed by amidase: QNH39_23460, QNH39_06130.
L-Formylkynurenine => Formylanthranilate. L-Formylkynurenine + H2O <=> Formylanthranilate + L-Alanine (R03936, EC 3.7.1.3). Catalysed by kynureninase: kynU.
Formylanthranilate => Anthranilate. Formylanthranilate + H2O <=> Formate + Anthranilate (R00988, EC 3.5.1.9). Catalysed by arylformamidase: kynB.
L-Kynurenine => Anthranilate. L-Kynurenine + H2O <=> Anthranilate + L-Alanine (R00987, EC 3.7.1.3). Catalysed by kynureninase: kynU.
2-Oxoadipate => Glutaryl-CoA. 2-Oxoadipate + CoA + NAD+ <=> Glutaryl-CoA + CO2 + NADH + H+ (R01933, EC 1.2.1.-). Catalysed by dihydrolipoyl dehydrogenase: lpdA (QNH39_18125), lpdA (QNH39_08880); 2-oxoglutarate dehydrogenase E2 component (dihydrolipoamide succinyltransferase): odhB (QNH39_16540).
Acetoacetyl-CoA => Acetyl-CoA. 2 Acetyl-CoA <=> CoA + Acetoacetyl-CoA (R00238, EC 2.3.1.9). Catalysed by acetyl-CoA C-acetyltransferase: QNH39_17915, QNH39_27165, QNH39_03310.
5-Hydroxy-N-formylkynurenine => 5-Hydroxykynurenine. 5-Hydroxy-N-formylkynurenine + H2O <=> 5-Hydroxykynurenine + Formate (R04911, EC 3.5.1.9). Catalysed by arylformamidase: kynB.
5-Hydroxyindoleacetaldehyde => 5-Hydroxyindoleacetate. 5-Hydroxyindoleacetaldehyde + NAD+ + H2O <=> 5-Hydroxyindoleacetate + H+ + NADH (R04903, EC 1.2.1.3). Catalysed by aldehyde dehydrogenase (NAD+): QNH39_13695.
